Pathway: Pinene, camphor and geraniol degradation - Xanthomonas cannabis DAR41331
KEGG pathway xcd00907
Organism: Xanthomonas cannabis DAR41331
The steps and any description are KEGG's general ones. This genome's genes are matched to them by orthology.
Only part of this genome's gene assignments is listed here.
Class: Metabolism > Metabolism of terpenoids and polyketides

[Reactions]
7-Methyl-3-oxo-6-octenoyl-CoA => 5-Methylhex-4-enoyl-CoA. 7-Methyl-3-oxo-6-octenoyl-CoA + CoA <=> 5-Methylhex-4-enoyl-CoA + Acetyl-CoA (R08091, EC 2.3.1.16). Catalysed by acetyl-CoA acyltransferase: RZV17_10120.
5-Methyl-3-oxo-4-hexenoyl-CoA => 3-Methylcrotonyl-CoA. 5-Methyl-3-oxo-4-hexenoyl-CoA + CoA <=> 3-Methylcrotonyl-CoA + Acetyl-CoA (R08095, EC 2.3.1.16). Catalysed by acetyl-CoA acyltransferase: RZV17_10120.
